Organism: Pseudarthrobacter chlorophenolicus A6. Proteins placed by automatic annotation (unreviewed entries).

Sub-pathway: (S)-dihydroorotate from bicarbonate
Step 1 of 3: carbamoyl-phosphate synthase (glutamine-hydrolyzing) (EC 6.3.5.5); glutaminase (EC 3.5.1.2). Genes: carA (Achl_2000, B8H8U6)
  hydrogencarbonate + L-glutamine + 2 ATP + H2O = carbamoyl phosphate + L-glutamate + 2 ADP + phosphate + 2 H(+) [RHEA:18633]
  L-glutamine + H2O = L-glutamate + NH4(+) [RHEA:15889]
Step 3 of 3: dihydroorotase (EC 3.5.2.3). Genes: pyrC (Achl_2002, B8H8U8)
  (S)-dihydroorotate + H2O = N-carbamoyl-L-aspartate + H(+) [RHEA:24296]

Sub-pathway: UMP from orotate
Step 1 of 2: orotate phosphoribosyltransferase (EC 2.4.2.10). Genes: pyrE (Achl_0652, B8HBG5)
  orotidine 5'-phosphate + diphosphate = orotate + 5-phospho-alpha-D-ribose 1-diphosphate [RHEA:10380]
Step 2 of 2: orotidine-5'-phosphate decarboxylase (EC 4.1.1.23). Genes: pyrF (Achl_1998, B8H8U4)
  orotidine 5'-phosphate + H(+) = UMP + CO2 [RHEA:11596]

Pathway: UMP biosynthesis via de novo pathway (pyrimidine metabolism) in Pseudarthrobacter chlorophenolicus A6.
